Pathway: Biosynthesis of various plant secondary metabolites - Pseudooceanicola spongiae
KEGG pathway pshq00999
Organism: Pseudooceanicola spongiae (Prokaryotes > Bacteria > Alphaproteobacteria > Pseudooceanicola)
Projected from a reference pathway through KEGG orthologs, so not all of it need apply to this organism.
Class: Metabolism > Biosynthesis of other secondary metabolites

[Reactions]
L-Methionine => S-Adenosyl-L-methionine. Orthophosphate + Diphosphate + S-Adenosyl-L-methionine <=> ATP + L-Methionine + H2O (R00177, EC 2.5.1.6). Catalysed by S-adenosylmethionine synthetase: F3W81_12015.
cis-beta-D-Glucosyl-2-hydroxycinnamate => cis-2-Hydroxycinnamate. cis-beta-D-Glucosyl-2-hydroxycinnamate + H2O <=> cis-2-Hydroxycinnamate + D-Glucose (R04998, EC 3.2.1.21). Catalysed by beta-glucosidase: F3W81_14025.
3-Dehydroshikimate => 3,5-Dehydroshikimate. 3-Dehydroshikimate + NADP+ <=> 3,5-Dehydroshikimate + NADPH + H+ (R12885, EC 1.1.1.25). Catalysed by shikimate dehydrogenase: F3W81_15100.
